Fatty acid beta-oxidation in Planococcus koreensis

Class: Lipid metabolism. Proteins placed by automatic annotation (unreviewed entries).

Member: 3-hydroxyacyl-CoA dehydrogenase (EC 1.1.1.35). Genes: HNQ44_002375 (A0A7W8CSQ7)
  a (3S)-3-hydroxyacyl-CoA + NAD(+) = a 3-oxoacyl-CoA + NADH + H(+) [RHEA:22432]
